# Vesicle trafficking > post-Golgi trafficking > vesicle tethering > RAB5-RAB7-dependent pathway > MON1-CCZ1 RAB7 nucleotide exchange factor complex > component CCZ1

Organism: Elaeis guineensis
Source: MapMan bin assignment (PLAZA 5.0)

Genes assigned to this bin (1):
- p5.00_sc00250_p0001

Identifier: 22.3.4.5.5.2
Parent bin: Vesicle trafficking > post-Golgi trafficking > vesicle tethering > RAB5-RAB7-dependent pathway > MON1-CCZ1 RAB7 nucleotide exchange factor complex
